Organism: Vagococcus carniphilus. Proteins placed by automatic annotation (unreviewed entries).

Sub-pathway: L-valine from pyruvate
Step 4 of 4: branched-chain-amino-acid transaminase (EC 2.6.1.42). Genes: CBF28_04880 (A0A430B7I9)
  L-leucine + 2-oxoglutarate = 4-methyl-2-oxopentanoate + L-glutamate [RHEA:18321]
  L-valine + 2-oxoglutarate = 3-methyl-2-oxobutanoate + L-glutamate [RHEA:24813]
  L-isoleucine + 2-oxoglutarate = (S)-3-methyl-2-oxopentanoate + L-glutamate [RHEA:24801]

Pathway: L-valine biosynthesis (amino-acid biosynthesis) in Vagococcus carniphilus.
